Folate Metabolism in Actinomyces vulturis VUL7
Subsystem of EMBL GEMs Actinomyces vulturis VUL7, a genome-scale metabolic model of Actinomyces vulturis VUL7. It holds 10 reactions and 8 genes.
The model file names no subsystems; reactions are grouped by the subsystem or pathway that their identifiers have in BiGG, VMH, KEGG or MetaCyc, so a group may be only a fragment of its pathway.

- NADPH + Folate → 7,8-Dihydrofolate + NADP+ in the cytosol. Folate reductase (EC 1.5.1.3), encoded by WP_083090230.1 or WP_083090452.1.
- ATP + Formate + 5,6,7,8-Tetrahydrofolate → 10-Formyltetrahydrofolate + ADP + Phosphate in the cytosol. Formate-tetrahydrofolate ligase (EC 6.3.4.3), encoded by WP_067782451.1.
- H2O + 5,10-Methenyltetrahydrofolate ⇌ 10-Formyltetrahydrofolate + H+ in the cytosol. Methenyltetrahydrofolate cyclohydrolase (EC 3.5.4.9), encoded by WP_067778720.1 or WP_067782451.1.
- Glycolaldehyde + H2O + NAD+ → Glycolate + 2 H+ + NADH in the cytosol. Glycolaldehyde dehydrogenase (EC 1.2.1.21), no gene assigned.
- Glycine + NAD+ + 5,6,7,8-Tetrahydrofolate → CO2 + 5,10-Methylenetetrahydrofolate + NADH + Ammonium in the cytosol. Glycine Cleavage System (EC 2.1.2.10), encoded by WP_067782448.1.
- 5,10-Methylenetetrahydrofolate + NADP+ ⇌ 5,10-Methenyltetrahydrofolate + NADPH in the cytosol. Methylenetetrahydrofolate dehydrogenase (NADP) (EC 1.5.1.5), encoded by WP_067778720.1.
- 5,10-Methylenetetrahydrofolate + NAD+ → 5,10-Methenyltetrahydrofolate + NADH in the cytosol. Methylenetetrahydrofolate dehydrogenase  NAD (EC 1.5.1.15), encoded by WP_067778720.1.
- 2 H+ + 5,10-Methylenetetrahydrofolate + NADPH → 5-Methyltetrahydrofolate + NADP+ in the cytosol. 5 10 methylenetetrahydrofolatereductase  NADPH (EC 1.5.1.20), encoded by WP_083090377.1.
- ATP + 2 Amino 4 hydroxy 6 hydroxymethyl 7 8 dihydropteridine → AMP + H+ + 2 Amino 4 hydroxy 6 hydroxymethyl 7 8 dihydropteridine diphosphate in the cytosol. 2-amino-4-hydroxy-6-hydroxymethyldihydropteridine diphosphokinase, encoded by WP_089024753.1.
- 4-Aminobenzoate + 2 Amino 4 hydroxy 6 hydroxymethyl 7 8 dihydropteridine diphosphate → Dihydropteroate + Diphosphate in the cytosol. Dihydropteroate synthase (EC 2.5.1.15), encoded by WP_083090380.1 or WP_089024753.1.